Organism: Oryza sativa ssp. indica
Source: MapMan bin assignment (PLAZA 5.0)

Component PIROGI (1):
OsR498G0305218900.01

Component NAP1 (1):
OsR498G0816564000.01

Component (3):
OsR498G0100384300.01, OsR498G0307274900.01, OsR498G0305760200.01

Component ABIL (5):
OsR498G0100500300.01, OsR498G0511421500.01, OsR498G0101290900.01, OsR498G0102040800.01, OsR498G0101566200.01

MapMan bin: Cytoskeleton organisation > microfilament network > actin polymerisation > SCAR/WAVE ARP2/3-activating complex
Identifier: 20.2.2.2
Parent bin: Cytoskeleton organisation > microfilament network > actin polymerisation
Child terms with annotated genes: Cytoskeleton organisation > microfilament network > actin polymerisation > SCAR/WAVE ARP2/3-activating complex > component PIROGI (1); Cytoskeleton organisation > microfilament network > actin polymerisation > SCAR/WAVE ARP2/3-activating complex > component NAP1 (1); Cytoskeleton organisation > microfilament network > actin polymerisation > SCAR/WAVE ARP2/3-activating complex > component SCAR (3); Cytoskeleton organisation > microfilament network > actin polymerisation > SCAR/WAVE ARP2/3-activating complex > component ABIL (5)
